One subsystem of Gut microbiome atlas model msp_1435, a genome-scale metabolic model of unclassified Clostridiales 2 (metagenomic species pangenome msp_1435): 17 reactions.
The model file names no subsystems; reactions are grouped by the subsystem or pathway that their identifiers have in BiGG, VMH, KEGG or MetaCyc, so a group may be only a fragment of its pathway.

1. L-Tyrosine:tRNA(Tyr) ligase (AMP-forming), EC 6.1.1.1
   ATP + H+ + L-Tyrosine + tRNA(Tyr) => PPi + AMP + L-Tyrosyl-tRNA(Tyr)  (cytosol)

2. L-Alanine:tRNA(Ala) ligase (AMP-forming), EC 6.1.1.7
   ATP + L-Alanine + H+ + tRNA(Ala) => PPi + AMP + L-Alanyl-tRNA  (cytosol)

3. L-Arginine:tRNA(Arg) ligase (AMP-forming), EC 6.1.1.19
   ATP + L-Arginine + H+ + tRNA(Arg) => PPi + AMP + L-Arginyl-tRNA  (cytosol)

4. L-Asparagine:tRNA(Asn) ligase (AMP-forming), EC 6.1.1.22
   ATP + H+ + L-Asparagine + tRNA(Asn) => PPi + AMP + Asn-tRNA(Asn)  (cytosol)

5. L-Cysteine:tRNA(Cys) ligase (AMP-forming), EC 6.1.1.16
   ATP + H+ + L-Cysteine + tRNA(Cys) => PPi + AMP + L-Cysteinyl-tRNA(Cys)  (cytosol)

6. Glycine:tRNA(Gly) ligase (AMP-forming), EC 6.1.1.14
   ATP + Glycine + H+ + tRNA(Gly) => PPi + AMP + Glycyl-tRNA(Gly)  (cytosol)

7. L-Histidine:tRNA(His) ligase (AMP-forming), EC 6.1.1.21
   ATP + H+ + L-Histidine + tRNA(His) => PPi + AMP + L-Histidyl-tRNA(His)  (cytosol)

8. L-Isoleucine:tRNA(Ile) ligase (AMP-forming), EC 6.1.1.5
   ATP + H+ + L-Isoleucine + tRNA(Ile) => PPi + AMP + L-Isoleucyl-tRNA(Ile)  (cytosol)

9. L-Leucine:tRNA(Leu) ligase (AMP-forming), EC 6.1.1.4
   ATP + H+ + L-Leucine + tRNA(Leu) => PPi + AMP + L-Leucyl-tRNA  (cytosol)

10. L-Methionine:tRNAMet ligase (AMP-forming), EC 6.1.1.10
   ATP + L-Methionine + H+ + tRNA(Met) => PPi + AMP + L-Methionyl-tRNA  (cytosol)

11. L-Phenylalanine:tRNA(Ala) ligase (AMP-forming), EC 6.1.1.20
   ATP + L-Phenylalanine + H+ + tRNA(Phe) => PPi + AMP + L-Phenylalanyl-tRNA(Phe)  (cytosol)

12. L-Proline:tRNA(Pro) ligase (AMP-forming), EC 6.1.1.15
   ATP + H+ + L-Proline + tRNA(Pro) => PPi + AMP + L-Prolyl-tRNA(Pro)  (cytosol)

13. L-Serine:tRNA(Ser) ligase (AMP-forming), EC 6.1.1.11
   ATP + L-Serine + tRNA(Ser) => PPi + AMP + L-Seryl-tRNA(Ser)  (cytosol)

14. L-Threonine:tRNA(Thr) ligase (AMP-forming), EC 6.1.1.3
   ATP + L-Threonine + tRNA(Thr) => PPi + AMP + L-Threonyl-tRNA(Thr)  (cytosol)

15. L-Tryptophan -tRNA(Trp) ligase (AMP-forming), EC 6.1.1.2
   ATP + L-Tryptophan + H+ + tRNA(Trp) => PPi + AMP + L-Tryptophanyl-tRNA(Trp)  (cytosol)

16. L-Valine:tRNAVal ligase (AMP-forming), EC 6.1.1.9
   ATP + H+ + L-Valine + tRNA(Val) => PPi + AMP + L-Valyl-tRNA(Val)  (cytosol)

17. L-Aspartate:tRNA(Asp) ligase (AMP-forming), EC 6.1.1.12, 6.1.1.23
   ATP + L-Aspartate + H+ + tRNA(Asp) => PPi + AMP + L-Aspartyl-tRNA(Asp)  (cytosol)

Subsystem: Aminoacyl-tRNA biosynthesis